CDP-diacylglycerol biosynthesis in Nocardia huaxiensis

Class: Phospholipid metabolism. Proteins placed by automatic annotation (unreviewed entries).

Sub-pathway: CDP-diacylglycerol from sn-glycerol 3-phosphate
Step 3 of 3: phosphatidate cytidylyltransferase (EC 2.7.7.41). Genes: H0264_32215 (A0A7D6VHP9)
  a 1,2-diacyl-sn-glycero-3-phosphate + CTP + H(+) = a CDP-1,2-diacyl-sn-glycerol + diphosphate [RHEA:16229]
